A KEGG organism pathway
Organism: Pseudopodoces humilis (Tibetan ground-tit) (Eukaryotes > Animals > Birds > Passeriformes)
Derived from the reference map by orthology, which does not show that the pathway is active here.

Interactions and regulation (reference wiring, genes placed by orthology):
  Key: -> activation, -| inhibition, => induced expression, =| repressed expression, --- binding, -+- dissociation, ..> indirect effect, -/- lost interaction, ... state change.
  LSP1 -> HRAS group (HRAS, KRAS, NRAS, MRAS, RRAS2) (phosphorylation, indirect effect)
  HRAS group -> RAF1
  RAF1 -> RELA (phosphorylation)
  RELA --- RELB
  the complex of RELA + RELB => IL12B/102100519 [IL12B]; IL1B
  Calcium cation -> CALML4 group (CALML4, CALM1, CALM2, LOC102106395)
  CALML4 group -> PPP3CC group (PPP3CC, PPP3CB, PPP3CA, PPP3R1)
  PPP3CC group -> NFATC1/NFATC2/NFATC3 (dephosphorylation)
  RELB --- NFKB2
  NFATC1/NFATC2/NFATC3 => IL10; EGR2/EGR3; PTGS2
  D-Mannose -> 102112151 [CLEC4L_M]
  102112151 [CLEC4L_M] --- LSP1
  LSP1 --- ARHGEF12
  LSP1 -> SRC (indirect effect)
  ARHGEF12 -> HRAS group; RHOA
  RHOA -> PAK1 (indirect effect)
  PAK1 -> RAF1 (phosphorylation)
  RAF1 --- KSR1; PLK3
  RELA --- NFKB1
  SRC -> RAF1 (phosphorylation)
  CBLB -| SYK (ubiquitination)
  SYK -> PLCG2
  SYK --- PTPN11
  SYK -> MAP3K14 (phosphorylation, indirect effect)
  PLCG2 -> D-myo-Inositol 1,4,5-trisphosphate; Diacylglycerol
  D-myo-Inositol 1,4,5-trisphosphate -> ITPR1/ITPR2/ITPR3
  MAP3K14 -> CHUK (phosphorylation)
  CHUK -> NFKB2 (phosphorylation)
  SYK -> CARD9
  CARD9 --- BCL10
  BCL10 --- MALT1/LOC102104937
  PRKCD -> MAPK1
  PRKCD -> CARD9 (phosphorylation)
  MAPK1 -> Hydrogen peroxide/Hydroxyl radical (indirect effect)
  the complex of CARD9 + BCL10 + MALT1/LOC102104937 -> the complex of 102113899 [IKBKG] + CHUK/IKBKB; MAPK11 group (MAPK11, MAPK12, MAPK13, MAPK14); MAPK10/MAPK9/MAPK8; MAPK1
  MAPK1 -> JUN (phosphorylation)
  MAPK10/MAPK9/MAPK8 -> JUN (phosphorylation)
  MAPK11 group -> JUN (phosphorylation)
  the complex of 102113899 [IKBKG] + CHUK/IKBKB phosphorylates NFKBIA
  NFKBIA -+- the complex of NFKB1 + RELA
  the complex of CARD9 + BCL10 + MALT1/LOC102104937 -> LOC102110759; the complex of 102113899 [IKBKG] + CHUK/IKBKB; MAPK11 group; MAPK10/MAPK9/MAPK8; MAPK1
  the complex of 102113899 [IKBKG] + CHUK/IKBKB phosphorylates NFKBIA
  NFKBIA -+- the complex of NFKB1 + RELA
  102113899 [IKBKG] --- CHUK/IKBKB
  JUN => IL12B/102100519 [IL12B]
  the complex of NFKB1 + RELA => IL1B; IL6; IL12B/102100519 [IL12B]; IL10; IL23A
  L-Fucose -> 102112151 [CLEC4L_M]
  LSP1 --- IKBKE; CYLD/102100766 [CYLD]
  IKBKE -> STAT1 (phosphorylation)
  IKBKE -| CYLD/102100766 [CYLD] (phosphorylation)
  MAPKAPK2 -> LSP1 (phosphorylation)
  the complex of NFKB1 + RELA => IL6; IL10; IL12B/102100519 [IL12B]
  STAT1 --- STAT2
  the complex of NFKB1 + RELA => IL6; IL23A; IL1B
  the complex of STAT2 + STAT1 => IL17D
  Mycobacterial trehalose dimycolate -> LOC102101673/LOC102113215/LOC106628602
  D-Mannose -> LOC102101673/LOC102113215/LOC106628602
  the complex of CARD9 + BCL10 + MALT1/LOC102104937 -> the complex of 102113899 [IKBKG] + CHUK/IKBKB
  the complex of CARD9 + BCL10 + MALT1/LOC102104937 -> PIK3CA group (PIK3CA, PIK3CD, PIK3CB, PIK3R2, PIK3R3, PIK3R1) (indirect effect)
  PIK3CA group -> AKT1/AKT3 (indirect effect)
  AKT1/AKT3 -> MDM2 (phosphorylation)
  the complex of 102113899 [IKBKG] + CHUK/IKBKB phosphorylates NFKBIA
  NFKBIA -+- the complex of NFKB1 + RELA
  MDM2 --- IRF1
  NFKB1 => IL10
  NFKB1 =| IL6; IL12B/102100519 [IL12B]; IL23A
  the complex of MDM2 + IRF1 =| IL12B/102100519 [IL12B]
  the complex of CARD9 + BCL10 + MALT1/LOC102104937 -> the complex of 102113899 [IKBKG] + CHUK/IKBKB
  NFKB1 --- RELA
  the complex of NFKB1 + RELA => IL6; IL23A; IL12B/102100519 [IL12B]; IL1B
  NFATC1/NFATC2/NFATC3 => IL17D

Genes:
  PIK3CA (102099156): phosphatidylinositol 4,5-bisphosphate 3-kinase catalytic subunit alpha isoform [K00922; EC 2.7.1.153]
  PIK3CD (102103635): phosphatidylinositol 4,5-bisphosphate 3-kinase catalytic subunit delta isoform [K00922; EC 2.7.1.153]
  PIK3CB (102106643): phosphatidylinositol 4,5-bisphosphate 3-kinase catalytic subunit beta isoform [K00922; EC 2.7.1.153]
  LOC102106395 (102106395): calmodulin, striated muscle [K02183]
  CALML4 (102106737): calmodulin-like protein 4 [K02183]
  CALM1 (102108986): calmodulin [K02183]
  CALM2 (102114456): calmodulin [K02183]
  NFKB1 (102106412): nuclear factor NF-kappa-B p105 subunit [K02580]
  PIK3R2 (102106897): phosphatidylinositol 3-kinase regulatory subunit beta [K02649]
  PIK3R3 (102112482): phosphatidylinositol 3-kinase regulatory subunit gamma isoform X2 [K02649]
  PIK3R1 (102114750): phosphatidylinositol 3-kinase regulatory subunit alpha isoform X1 [K02649]
  HRAS (102101219): GTPase HRas [K02833]
  PPP3CC (102100025): serine/threonine-protein phosphatase 2B catalytic subunit gamma isoform isoform X3 [K04348; EC 3.1.3.16]
  PPP3CB (102106610): serine/threonine-protein phosphatase 2B catalytic subunit beta isoform isoform X4 [K04348; EC 3.1.3.16]
  PPP3CA (102109818): serine/threonine-protein phosphatase 2B catalytic subunit alpha isoform isoform X1 [K04348; EC 3.1.3.16]
  RAF1 (102103825): RAF proto-oncogene serine/threonine-protein kinase isoform X1 [K04366; EC 2.7.11.1]
  MAPK1 (102102818): mitogen-activated protein kinase 1 [K04371; EC 2.7.11.24]
  LOC102110759 (102110759): uncharacterized protein LOC102110759 [K04398; EC 3.4.22.61]
  PAK1 (102109199): serine/threonine-protein kinase PAK 1 [K04409; EC 2.7.11.1]
  MAPK10 (102099159): mitogen-activated protein kinase 10 isoform X2 [K04440; EC 2.7.11.24]
  MAPK9 (102106744): mitogen-activated protein kinase 9 [K04440; EC 2.7.11.24]
  MAPK8 (102114724): mitogen-activated protein kinase 8 isoform X1 [K04440; EC 2.7.11.24]
  MAPK11 (102109820): mitogen-activated protein kinase 11 [K04441; EC 2.7.11.24]
  MAPK12 (102110009): mitogen-activated protein kinase 12 isoform X2 [K04441; EC 2.7.11.24]
  MAPK13 (102110807): mitogen-activated protein kinase 13 isoform X1 [K04441; EC 2.7.11.24]
  MAPK14 (102111004): mitogen-activated protein kinase 14 isoform X1 [K04441; EC 2.7.11.24]
  MAPKAPK2 (102106065): MAP kinase-activated protein kinase 2 [K04443; EC 2.7.11.1]
  NFATC1 (102114296): nuclear factor of activated T-cells, cytoplasmic 1 isoform X1 [K04446]
  JUN (102112236): transcription factor AP-1 [K04448]
  AKT1 (102104813): RAC-alpha serine/threonine-protein kinase [K04456; EC 2.7.11.1]
  AKT3 (102112828): RAC-gamma serine/threonine-protein kinase [K04456; EC 2.7.11.1]
  MAP3K14 (102113463): mitogen-activated protein kinase kinase kinase 14 isoform X2 [K04466; EC 2.7.11.25]
  CHUK (102107801): inhibitor of nuclear factor kappa-B kinase subunit alpha [K04467; EC 2.7.11.10]
  NFKB2 (102108627): nuclear factor NF-kappa-B p100 subunit isoform X1 [K04469]
  RHOA (102104637): transforming protein RhoA [K04513]
  IL1B (102108659): interleukin-1 beta [K04519]
  NFKBIA (102109715): NF-kappa-B inhibitor alpha [K04734]
  RELA (102105891): transcription factor p65 [K04735]
  ITPR1 (102107950): inositol 1,4,5-trisphosphate receptor type 1 [K04958]
  ITPR2 (102112318): inositol 1,4,5-trisphosphate receptor type 2 isoform X1 [K04959]
  ITPR3 (102109497): inositol 1,4,5-trisphosphate receptor type 3 isoform X1 [K04960]
  IL6 (102109522): interleukin-6 [K05405]
  102100519: interleukin-12 subunit beta-like [K05425]
  IL12B (102100856): interleukin-12 subunit beta [K05425]
  IL23A (102112090): interleukin-23 subunit alpha [K05426]
  IL10 (102105573): interleukin-10 [K05443]
  IL17D (102110810): interleukin-17D [K05492]
  SRC (102105012): proto-oncogene tyrosine-protein kinase Src [K05704; EC 2.7.10.2]
  SYK (102109009): tyrosine-protein kinase SYK [K05855; EC 2.7.10.2]
  PLCG2 (102103443): 1-phosphatidylinositol 4,5-bisphosphate phosphodiesterase gamma-2 [K05859; EC 3.1.4.11]
  PRKCD (102111760): protein kinase C delta type [K06068; EC 2.7.11.13]
  PPP3R1 (102111343): calcineurin subunit B type 1 [K06268]
  102112151: hepatic lectin-like [K06563]
  MDM2 (102099986): E3 ubiquitin-protein ligase Mdm2 isoform X1 [K06643; EC 2.3.2.27]
  IKBKB (102100562): inhibitor of nuclear factor kappa-B kinase subunit beta [K07209; EC 2.7.11.10]
  102113899: NF-kappa-B essential modulator [K07210]
  IKBKE (102105384): inhibitor of nuclear factor kappa-B kinase subunit epsilon isoform X1 [K07211; EC 2.7.11.10]
  PTPN11 (102103197): tyrosine-protein phosphatase non-receptor type 11 isoform X1 [K07293; EC 3.1.3.48]
  BCL10 (102110387): B-cell CLL/lymphoma 10 [K07368]
  MALT1 (102103760): LOW QUALITY PROTEIN: mucosa-associated lymphoid tissue lymphoma translocation protein 1-like [K07369; EC 3.4.22.-]
  LOC102104937 (102104937): mucosa-associated lymphoid tissue lymphoma translocation protein 1-like [K07369; EC 3.4.22.-]
  MALT1 (102113090): mucosa-associated lymphoid tissue lymphoma translocation protein 1 [K07369; EC 3.4.22.-]
  ARHGEF12 (102099232): rho guanine nucleotide exchange factor 12 isoform X1 [K07532]
  KRAS (102112893): GTPase KRas [K07827]
  NRAS (102110285): GTPase NRas [K07828]
  RRAS2 (102110989): ras-related protein R-Ras2 [K07830]
  MRAS (102111139): ras-related protein M-Ras [K07831]
  102100766: ubiquitin carboxyl-terminal hydrolase CYLD-like [K08601; EC 3.4.19.12]
  CYLD (102108525): ubiquitin carboxyl-terminal hydrolase CYLD isoform X1 [K08601; EC 3.4.19.12]
  PLK3 (102108445): serine/threonine-protein kinase PLK3 [K08862; EC 2.7.11.21]
  RELB (102104798): transcription factor RelB [K09253]
  IRF1 (102112808): interferon regulatory factor 1 [K09444]
  LOC102101673 (102101673): C-type lectin domain family 4 member E [K10059]
  LOC102113215 (102113215): C-type lectin domain family 4 member E [K10059]
  LOC106628602 (106628602): C-type lectin domain family 4 member E [K10059]
  STAT1 (102100816): signal transducer and activator of transcription 1 [K11220]
  STAT2 (102112270): signal transducer and activator of transcription 2 [K11221]
  PTGS2 (102105209): prostaglandin G/H synthase 2 [K11987; EC 1.14.99.1]
  EGR2 (102106905): early growth response protein 2 [K12496]
  EGR3 (102108173): early growth response protein 3 [K12497]
  CARD9 (102113457): caspase recruitment domain-containing protein 9 [K12794]
  LSP1 (102112353): lymphocyte-specific protein 1 [K14957]
  KSR1 (102108998): kinase suppressor of Ras 1 isoform X1 [K14958]
  NFATC2 (102111394): nuclear factor of activated T-cells, cytoplasmic 2 isoform X1 [K17332]
  NFATC3 (102105250): nuclear factor of activated T-cells, cytoplasmic 3 isoform X1 [K17333]
  CBLB (102103800): E3 ubiquitin-protein ligase CBL-B isoform X1 [K22517; EC 2.3.2.27]

Name of this pathway: C-type lectin receptor signaling pathway - Pseudopodoces humilis (Tibetan ground-tit)
KEGG pathway phi04625
Class: Organismal Systems > Immune system
